Organism: Bacteroides sp. D22
Category: Metabolite Pathway / Metabolic
Propagated by homology from SMP0000837

Reactions among these elements
1. L-Aspartate-semialdehyde + Phosphate + NADP <= L-Aspartyl-4-phosphate + NADPH + Hydrogen Ion; catalyst: Aspartate-semialdehyde dehydrogenase
2. O-Phosphohomoserine + Water => Phosphate + L-Threonine; catalyst: threonine synthase

Compounds and other labels in the diagram
a [protein]-(L-serine/L-threonine) ; a [protein]-(L-serine/L-threonine) phosphate; Acetyl-CoA; Alcohol; Aminomalonic acid; Calcium; Glycine; L-2-Amino-3-oxobutanoic acid; L-Aspartate-semialdehyde; L-Aspartic acid; L-Aspartyl-4-phosphate; L-Glutamic acid; L-Homoserine; L-Threonine; NADH; NAD  H+; NADP; NADPH; O-Phosphohomoserine; Oxalacetic acid; Oxoglutaric acid; Protein; Pyridoxal 5'-phosphate; Zinc (II) ion

Summary
The biosynthesis of threonine starts with oxalacetic acid interacting with an L-glutamic acid through an aspartate aminotransferase resulting in a oxoglutaric acid and an L-aspartic acid. The latter compound is then phosphorylated by an ATP driven Aspartate kinase resulting in an a release of an ADP and an L-aspartyl-4-phosphate. L-aspartyl-4-phosphate then interacts with a hydrogen ion through an NADPH driven aspartate semialdehyde dehydrogenase resulting in the release of a phosphate, an NADP and a L-aspartate-semialdehyde. The latter compound interacts with a hydrogen ion through a NADPH driven aspartate kinase / homoserine dehydrogenase resulting in the release of an NADP and a L-homoserine. L-homoserine is phosphorylated through an ATP driven homoserine kinase resulting in the release of an ADP, a hydrogen ion and a O-phosphohomoserine. O-phosphohomoserine then interacts with a water molecule and threonine synthase resulting in the release of a phosphate and an L-threonine.

Pathway: Threonine Biosynthesis (SMP0398254)